# Enzyme classification > EC_1 oxidoreductases > EC_1.13 oxidoreductase acting on single donor with incorporation of molecular oxygen (oxygenase)

Organism: Salvia bowleyana
Source: MapMan bin assignment (PLAZA 5.0)

Genes assigned to this bin (5):
- SalBow8G4414
- SalBow8G3581
- SalBow8G1888
- SalBow2G2065
- SalBow2G2199

Identifier: 50.1.12
Parent bin: Enzyme classification > EC_1 oxidoreductases
